A KEGG organism pathway
Organism: Pseudoxanthomonas koreensis (Prokaryotes > Bacteria > other Gammaproteobacteria > Pseudoxanthomonas)
Derived from the reference map by orthology, which does not show that the pathway is active here.
Only part of this genome's gene assignments is listed here.

Genes:
ligA (ACEJ41_05760): DNA ligase (NAD+) [K01972; EC 6.5.1.2]
polA (ACEJ41_00555): DNA polymerase I [K02335; EC 2.7.7.7]
mutY (ACEJ41_04440): A/G-specific adenine glycosylase [K03575; EC 3.2.2.31]
ung (ACEJ41_00705): uracil-DNA glycosylase [K03648; EC 3.2.2.27]
recJ (ACEJ41_04850): single-stranded-DNA-specific exonuclease [K07462; EC 3.1.-.-]
mutM (ACEJ41_12360): formamidopyrimidine-DNA glycosylase [K10563; EC 3.2.2.23, 4.2.99.18]
nth (ACEJ41_08790): endonuclease III [K10773; EC 3.2.2.-, 4.2.99.18]

Name of this pathway: Base excision repair - Pseudoxanthomonas koreensis
KEGG pathway pkq03410
Class: Genetic Information Processing > Replication and repair
